UMP biosynthesis via de novo pathway in Actinomadura rubrisoli

Class: Pyrimidine metabolism. Proteins placed by automatic annotation (unreviewed entries).

Sub-pathway: (S)-dihydroorotate from bicarbonate
Step 1 of 3: carbamoyl-phosphate synthase (glutamine-hydrolyzing) (EC 6.3.5.5); glutaminase (EC 3.5.1.2). Genes: carA (E1298_22745, A0A4R5B8X8)
  hydrogencarbonate + L-glutamine + 2 ATP + H2O = carbamoyl phosphate + L-glutamate + 2 ADP + phosphate + 2 H(+) [RHEA:18633]
  L-glutamine + H2O = L-glutamate + NH4(+) [RHEA:15889]
Step 2 of 3: aspartate carbamoyltransferase (EC 2.1.3.2). Genes: pyrB (E1298_22735, A0A4R5BBC9)
  carbamoyl phosphate + L-aspartate = N-carbamoyl-L-aspartate + phosphate + H(+) [RHEA:20013]
Step 3 of 3: dihydroorotase (EC 3.5.2.3). Genes: pyrC (E1298_22740, A0A4R5BCI5)
  (S)-dihydroorotate + H2O = N-carbamoyl-L-aspartate + H(+) [RHEA:24296]

Sub-pathway: orotate from (S)-dihydroorotate (quinone route)
Step 1 of 1: dihydroorotate dehydrogenase (quinone) (EC 1.3.5.2). Genes: pyrD (E1298_11150, A0A4R5BY22)
  (S)-dihydroorotate + a quinone = orotate + a quinol [RHEA:30187]

Sub-pathway: UMP from orotate
Step 1 of 2: orotate phosphoribosyltransferase (EC 2.4.2.10). Genes: pyrE (E1298_35950, A0A4R5AJN7)
  orotidine 5'-phosphate + diphosphate = orotate + 5-phospho-alpha-D-ribose 1-diphosphate [RHEA:10380]
Step 2 of 2: orotidine-5'-phosphate decarboxylase (EC 4.1.1.23). Genes: pyrF (E1298_27905, A0A4R5B6X8)
  orotidine 5'-phosphate + H(+) = UMP + CO2 [RHEA:11596]

Not placed at a step:
Member. Genes: pyrD (E1298_27910, A0A4R5B2K7)
  (S)-dihydroorotate + A = orotate + AH2 [RHEA:18073]
